AGORA2 Acetobacterium wieringae DSM 1911: Alanine and aspartate metabolism
Organism: Acetobacterium wieringae DSM 1911
8 reactions and 13 genes.

reaction | equation | compartment | EC | gene rule | PMID
Alanine dehydrogenase (EC 1.4.1.1) | L-alanine + H2O + NAD+ <=> H+ + NADH + Ammonium + Pyruvate | cytosol | 1.4.1.1 | ACWI_RS07115 or ACWI_RS04155 | -
Alanine Racemase | L-alanine <=> D-alanine | cytosol | 5.1.1.1 | ACWI_RS01475 | -
D-alanine--D-alanine ligase (EC 6.3.2.4) | 2 D-alanine + ATP => ADP + D-Alanyl-D-alanine + H+ + phosphate | cytosol | 6.3.2.4 | - | -
L-Asparagine Amidohydrolase / Cyanoamino Acid Metabolism / Nitrogen Metabolism Ec:3.5.1.1 Ec:3.5.1.38 | L-asparagine + H2O => L-aspartate + Ammonium | cytosol | 3.5.1.38 | ACWI_RS17185 | -
Argininosuccinate Synthase | L-aspartate + ATP + L-citrulline => AMP + N(omega)-(L-Arginino)succinate + H+ + Diphosphate | cytosol | 6.3.4.5 | ACWI_RS05990 | -
Argininosuccinate Lyase | N(omega)-(L-Arginino)succinate <=> L-arginine + Fumarate | cytosol | 4.3.2.1 | ACWI_RS05985 | -
L-aspartase | L-aspartate => Fumarate + Ammonium | cytosol | 4.3.1.1 | ACWI_RS07845 | -
Aspartate Transaminase | 2-Oxoglutarate + L-aspartate <=> L-glutamate + Oxaloacetate | cytosol | 2.6.1.1 | ACWI_RS04295 or ACWI_RS00600 or ACWI_RS13540 or ACWI_RS06055 or ACWI_RS00420 or ACWI_RS10890 | -